Pyridoxine 5'-phosphate biosynthesis in Ramlibacter rhizophilus

Class: Cofactor biosynthesis. Proteins placed by automatic annotation (unreviewed entries).

Sub-pathway: pyridoxine 5'-phosphate from D-erythrose 4-phosphate
Step 3 of 5: phosphoserine transaminase (EC 2.6.1.52). Genes: serC (EZ242_20070, A0A4Z0BDS8)
  4-(phosphooxy)-L-threonine + 2-oxoglutarate = (R)-3-hydroxy-2-oxo-4-phosphooxybutanoate + L-glutamate [RHEA:16573]
  O-phospho-L-serine + 2-oxoglutarate = 3-phosphooxypyruvate + L-glutamate [RHEA:14329]
Step 5 of 5: pyridoxine 5'-phosphate synthase (EC 2.6.99.2). Genes: pdxJ (EZ242_20960, A0A4Z0BBI6)
  3-amino-2-oxopropyl phosphate + 1-deoxy-D-xylulose 5-phosphate = pyridoxine 5'-phosphate + phosphate + 2 H2O + H(+) [RHEA:15265]
